Pyrimidine degradation in archaeon bin1429

Genome GCA_020343435.1 (Other_Archaea); 2 of 7 orthologous groups present.

- RidA, Enamine deaminase RidA (COG0251; EC 3.5.99.10): JSW08_01815 (UCD21259.1, 168 aa)
  (1) 2-iminobutanoate + H2O = 2-oxobutanoate + NH4(+). (2) 2-iminopropanoate + H2O = pyruvate + NH4(+)
- NfnB, Malonic semialdehyde reductase (COG0778; EC 1.1.1.298): JSW08_00345 (UCD20986.1, 177 aa)
  3-hydroxypropanoate + NADP(+) = 3-oxopropanoate + NADPH + H(+)
Not found in this genome: SsuD (COG2141), PncA (COG1335), YdfG (COG4221), RutF (COG1853), UraA (COG2233)
